Organism: Penicillium decumbens. Proteins placed by automatic annotation (unreviewed entries).

Sub-pathway: (S)-3-hydroxy-3-methylglutaryl-CoA from 3-isovaleryl-CoA
Step 2 of 3: methylcrotonoyl-CoA carboxylase (EC 6.4.1.4). Genes: PENDEC_c015G04757 (A0A1V6P8X4)
  3-methylbut-2-enoyl-CoA + hydrogencarbonate + ATP = 3-methyl-(2E)-glutaconyl-CoA + ADP + phosphate + H(+) [RHEA:13589]

Pathway: L-leucine degradation (amino-acid degradation) in Penicillium decumbens.
